One subsystem of AGORA2 Gordonia terrae NBRC 100016, a genome-scale metabolic model of Gordonia terrae NBRC 100016, version 2.01: 51 reactions and 34 genes.
Reactions are grouped by the subsystem they have in other AGORA2 strains.

reaction | equation | compartment | EC | gene rule | PMID
R07384 | CMP + 2 H+ + Plasmenylethanolamine <=> 1-Alkenyl-2-acylglycerol + CDP-ethanolamine(1-) | cytoplasm | - | g.241256.CDS.1077 | -
CDP-glycerol polyglycerophosphate glycerophosphotransferase | N-Acetyl-beta-D-mannosaminyl-1,4-N-acetyl-D- glucosaminyldiphosphoundecaprenol + 45 CDPglycerol <=> 45 CMP + 45 H+ + Prenol-45n teichoic acid | cytoplasm | - | - | -
D-alanine-polyphosphoribitol ligase | 45 D-alanine + 45 ATP + Prenol-45n teichoic acid => 45 AMP + 45 H2O + 45 Diphosphate + Prenol-45n teichoic acid-alanine substituted | cytoplasm | - | - | -
Teichoic acid D-alanine substituted export | Peptidoglycan polymer (n-1 subunits) + Prenol-45n teichoic acid-alanine substituted <=> glycerol teichoic acid (n=45), linked, D-ala substituted + Undecaprenyl phosphate | cytoplasm | - | - | -
UDP-N-acetylglucosamine:undecaprenylphosphate N-acetylglucosamine -1-phosphate transferase | UDP-N-acetyl-alpha-D-glucosamine(2-) + Undecaprenyl phosphate => UMP + Undecaprenyl diphospho N-acetyl-glucosamine | cytoplasm | 2.7.8.33 | g.241256.CDS.3585 | -
Minor teichoic acid synthesis (n=30) | H2O + 30 UDP-N-acetyl-D-galactosamine(2-) + 30 UDPglucose <=> minor teichoic acid (acetylgalactosamine glucose phosphate, n=30) + 30 UDP + 30 UMP | cytoplasm | - | - | -
phospho-N-acetylmuramoyl-pentapeptide-transferase (gamma-glutamate) | UDP-N-acetylmuramoyl-L-alanyl-gamma-D-glutamyl-L-lysyl-D-alanyl-D-alanine + Undecaprenyl phosphate => Undecaprenyl-diphospho-N-acetylmuramoyl-L-alanyl-gamma-D-glutamyl-L-lysyl-D-alanyl-D-alanine + UMP | cytoplasm | 2.7.8.13 | g.241256.CDS.1077 | -
UDP-N-acetylglucosamine-N-acetylmuramyl-(pentapeptide)pyrophosphoryl-undecaprenol N-acetylglucosamine transferase | Undecaprenyl-diphospho-N-acetylmuramoyl-L-alanyl-gamma-D-glutamyl-L-lysyl-D-alanyl-D-alanine + UDP-N-acetyl-alpha-D-glucosamine(2-) => H+ + Undecaprenyl-diphospho-N-acetylmuramoyl-(N-acetylglucosamine)-L-alanyl-gamma-D-glutamyl-L-lysyl-D-alanyl-D-alanine + UDP | cytoplasm | 2.4.1.227 | g.241256.CDS.1596 | -
glutamine synthetase (uaaGgla) | ATP + Ammonium + Undecaprenyl-diphospho-N-acetylmuramoyl-(N-acetylglucosamine)-L-alanyl-gamma-D-glutamyl-L-lysyl-D-alanyl-D-alanine => ADP + H+ + phosphate + Undecaprenyl-diphospho-N-acetylmuramoyl-(N-acetylglucosamine)-L-alanyl-D-isoglutaminyl-L-lysyl-D-alanyl-D-alanine | cytoplasm | 6.3.1.2 | g.241256.CDS.1825 or g.241256.CDS.2490 or g.241256.CDS.1445 | -
phospho-N-acetylmuramoyl-pentapeptide-transferase (meso-2,6-diaminopimelate) | Undecaprenyl phosphate + UDP-N-acetylmuramoyl-L-alanyl-D-glutamyl-meso-2,6-diaminopimeloyl-D-alanyl-D-alanine => Undecaprenyl-diphospho-N-acetylmuramoyl-L-alanyl-D-glutamyl-meso-2,6-diaminopimeloyl-D-alanyl-D-alanine + UMP | cytoplasm | 2.7.8.13 | g.241256.CDS.1077 | -
UDP-N-acetylglucosamine-N-acetylmuramyl-(pentapeptide)pyrophosphoryl-undecaprenol N-acetylglucosamine transferase | UDP-N-acetyl-alpha-D-glucosamine(2-) + Undecaprenyl-diphospho-N-acetylmuramoyl-L-alanyl-D-glutamyl-meso-2,6-diaminopimeloyl-D-alanyl-D-alanine => H+ + Undecaprenyl-diphospho-N-acetylmuramoyl-(N-acetylglucosamine)-L-ala-D-glu-meso-2,6-diaminopimeloyl-D-ala-D-ala + UDP | cytoplasm | 2.4.1.227 | g.241256.CDS.1596 | -
glutamine synthetase (uaagmda) | ATP + Ammonium + Undecaprenyl-diphospho-N-acetylmuramoyl-(N-acetylglucosamine)-L-ala-D-glu-meso-2,6-diaminopimeloyl-D-ala-D-ala => ADP + H+ + phosphate + Undecaprenyl-diphospho-N-acetylmuramoyl-(N-acetylglucosamine)-L-alanyl-D-glutaminyl-meso-2,6-diaminopimeloyl-D-alanyl-D-alanine | cytoplasm | 6.3.1.2 | g.241256.CDS.1445 or g.241256.CDS.1825 or g.241256.CDS.2490 | -
Peptidoglycan subunit synthesis | Peptidoglycan polymer (n-1 subunits) + H+ + Undecaprenyl-diphospho-N-acetylmuramoyl-(N-acetylglucosamine)-L-ala-D-glu-meso-2,6-diaminopimeloyl-D-ala-D-ala => Peptidoglycan polymer (n subunits) + CO2 + Undecaprenyl diphosphate | cytoplasm | - | g.241256.CDS.1963 or g.241256.CDS.1587 | -
undecaprenyl-diphosphatase | H2O + Undecaprenyl diphosphate => H+ + phosphate + Undecaprenyl phosphate | cytoplasm | 3.6.1.27 | g.241256.CDS.217 | -
Teichoic acid glucose substituted export | Peptidoglycan polymer (n-1 subunits) + Prenol-45n teichoic acid-glucose substituted <=> glycerol teichoic acid (n=45), linked, glucose substituted + Undecaprenyl phosphate | cytoplasm | - | - | -
Teichoic acid unsubstituted export | Peptidoglycan polymer (n-1 subunits) + Prenol-45n teichoic acid <=> glycerol teichoic acid (n=45), linked, unsubstituted + Undecaprenyl phosphate | cytoplasm | - | - | -
Polyglycerol-phosphate alpha-glucosyltransferase | Prenol-45n teichoic acid + 45 UDPglucose <=> 45 H+ + Prenol-45n teichoic acid-glucose substituted + 45 UDP | cytoplasm | - | g.241256.CDS.1258 | -
Ethanolamine ammonia-lyase | Ethanolamine => Acetaldehyde + Ammonium | cytoplasm | 4.3.1.7 | g.241256.CDS.2698 or g.241256.CDS.962 or g.241256.CDS.1127 or g.241256.CDS.2714 or g.241256.CDS.5033 | -
Ethanolamine phosphorylase | Ethanolamine + phosphate => (2-Aminoethyl)phosphonate + Hydrogen peroxide | cytoplasm | 4.99.1.- | g.241256.CDS.994 or g.241256.CDS.4082 or g.241256.CDS.47 | -
glucosamine-1-phosphate N-acetyltransferase | Acetyl-CoA + D-Glucosamine 1-phosphate => N-Acetyl-D-glucosamine 1-phosphate + CoA + H+ | cytoplasm | 2.3.1.157 | 1089454.3.4014_5_4.peg | -
glutamine synthetase (uaaAgld) | ATP + Ammonium + Undecaprenyl-diphospho-N-acetylmuramoyl-(N-acetylglucosamine)-L-alanyl-D-glutamyl-L-lysyl-D-alanyl-D-alanine => ADP + H+ + phosphate + Undecaprenyl-diphospho-N-acetylmuramoyl-(N-acetylglucosamine)-L-alanyl-D-glutaminyl-L-lysyl-D-alanyl-D-alanine | cytoplasm | 6.3.1.2 | g.241256.CDS.2490 or g.241256.CDS.1825 or g.241256.CDS.1445 | -
Hexadecanoyl(palmitoyl)-glycerol-3-phosphate O-acyltransferase | Glycerol 3-phosphate + fa6coa,Iso-C16:0 CoA Isohexadecanoyl-CoA <=> 1-hexadecanoyl-sn-glycerol 3-phosphate + CoA | cytoplasm | - | g.241256.CDS.1384 | -
phosphoglucosamine mutase | D-Glucosamine 1-phosphate <=> D-Glucosamine 6-phosphate | cytoplasm | 5.4.2.10 | 1089454.3.850_3.peg | -
Stearoyl-glycerol-3-phosphate O-acyltransferase | Glycerol 3-phosphate + Stearoyl-CoA (n-C18:0CoA) => 1-octadecanoyl-sn-glycerol 3-phosphate + CoA | cytoplasm | - | g.241256.CDS.1384 | -
Tetradecanoyl-CoA(myristoyl)-glycerol-3-phosphate O-acyltransferase | Glycerol 3-phosphate + Tetradecanoyl-CoA (n-C14:0CoA) <=> 1-tetradecanoyl-sn-glycerol 3-phosphate + CoA | cytoplasm | - | g.241256.CDS.1384 | -
DTDP-4-Dehydrorhamnose 3, 5-Epimerase | dTDP-4-dehydro-6-deoxy-alpha-D-glucose(2-) => dTDP-4-dehydro-6-deoxy-L-mannose(2-) | cytoplasm | 5.1.3.13 | g.241256.CDS.5089 | -
Myristoyl-lipoteichoic acid synthesis n=24 linked glucose substituted | Myristoyllipoteichoic acid (n=24), linked, unsubstituted + 24 UDPglucose <=> 24 H+ + Myristoyllipoteichoic acid (n=24), linked, glucose substituted + 24 UDP | cytoplasm | - | g.241256.CDS.1258 | -
Palmitoyl-lipoteichoic acid synthesis n=24 linked glucose substituted | Palmitoyllipoteichoic acid (n=24), linked, unsubstituted + 24 UDPglucose <=> 24 H+ + Palmitoyllipoteichoic acid (n=24), linked, glucose substituted + 24 UDP | cytoplasm | - | g.241256.CDS.1258 | -
Stearoyl-lipoteichoic acsd synthesis n=24 linked glucose substituted | Stearoyllipoteichoic acid (n=24), linked, unsubstituted + 24 UDPglucose <=> 24 H+ + Stearoyllipoteichoic acid (n=24), linked, glucose substituted + 24 UDP | cytoplasm | - | g.241256.CDS.1258 | -
Anteisopentadecanoyl-lipoteichoic acid synthesis n=24 linked glucose substituted | Anteisopentadecanoyllipoteichoic acid (n=24), linked, unsubstituted + 24 UDPglucose <=> Anteisopentadecanoyllipoteichoic acid (n=24), linked, glucose substituted + 24 H+ + 24 UDP | cytoplasm | - | g.241256.CDS.1258 | -
Anteisoheptadecanoyl-lipoteichoic acid synthesis n=24 linked glucose substituted | Anteisoheptadecanoyllipoteichoic acid (n=24), linked, unsubstituted + 24 UDPglucose <=> Anteisoheptadecanoyllipoteichoic acid (n=24), linked, glucose substituted + 24 H+ + 24 UDP | cytoplasm | - | g.241256.CDS.1258 | -
Isotetradecanoyl-lipoteichoic acid synthesis n=24 linked glucose substituted | Isotetradecanoyllipoteichoic acid (n=24), linked, unsubstituted + 24 UDPglucose <=> 24 H+ + Isotetradecanoyllipoteichoic acid (n=24), linked, glucose substituted + 24 UDP | cytoplasm | - | g.241256.CDS.1258 | -
Isopentadecanoyl-lipoteichoic acid synthesis n=24 linked glucose substituted | Isopentadecanoyllipoteichoic acid (n=24), linked, unsubstituted + 24 UDPglucose <=> 24 H+ + Isopentadecanoyllipoteichoic acid (n=24), linked, glucose substituted + 24 UDP | cytoplasm | - | g.241256.CDS.1258 | -
Isohexadecanoyl-lipoteichoic acid synthesis n=24 linked glucose substituted | Isohexadecanoyllipoteichoic acid (n=24), linked, unsubstituted + 24 UDPglucose <=> 24 H+ + Isohexadecanoyllipoteichoic acid (n=24), linked, glucose substituted + 24 UDP | cytoplasm | - | g.241256.CDS.1258 | -
Isoheptadecanoyl-lipoteichoic acid synthesis n=24 linked glucose substituted | Isoheptadecanoyllipoteichoic acid (n=24), linked, unsubstituted + 24 UDPglucose <=> 24 H+ + Isoheptadecanoyllipoteichoic acid (n=24), linked, glucose substituted + 24 UDP | cytoplasm | - | g.241256.CDS.1258 | -
myristoyl-lipoteichoic acid synthesis (n=24), linked, N-acetylglucosamine substituted | Myristoyllipoteichoic acid (n=24), linked, unsubstituted + 24 UDP-N-acetyl-alpha-D-glucosamine(2-) <=> 24 H+ + Myristoyllipoteichoic acid (n=24), linked, N-acetyl-D-glucosamine + 24 UDP | cytoplasm | 2.7.8.- | g.241256.CDS.3585 | -
palmitoyl-lipoteichoic acid synthesis (n=24), linked, N-acetylglucosamine substituted | Palmitoyllipoteichoic acid (n=24), linked, unsubstituted + 24 UDP-N-acetyl-alpha-D-glucosamine(2-) <=> 24 H+ + Palmitoyllipoteichoic acid (n=24), linked, N-acetyl-D-glucosamine + 24 UDP | cytoplasm | 2.7.8.- | g.241256.CDS.3585 | -
stearoyl-lipoteichoic acid synthesis (n=24), linked, N-acetylglucosamine substituted | Stearoyllipoteichoic acid (n=24), linked, unsubstituted + 24 UDP-N-acetyl-alpha-D-glucosamine(2-) <=> 24 H+ + Stearoyllipoteichoic acid (n=24), linked, N-acetyl-D-glucosamine + 24 UDP | cytoplasm | 2.7.8.- | g.241256.CDS.3585 | -
anteisopentadecanoyl-lipoteichoic acid synthesis (n=24), linked, N-acetylglucosamine substituted | Anteisopentadecanoyllipoteichoic acid (n=24), linked, unsubstituted + 24 UDP-N-acetyl-alpha-D-glucosamine(2-) <=> Anteisopentadecanoyllipoteichoic acid (n=24), linked, N-acetyl-D-glucosamine + 24 H+ + 24 UDP | cytoplasm | 2.7.8.- | g.241256.CDS.3585 | -
anteisoheptadecanoyl-lipoteichoic acid synthesis (n=24), linked, N-acetylglucosamine substituted | Anteisoheptadecanoyllipoteichoic acid (n=24), linked, unsubstituted + 24 UDP-N-acetyl-alpha-D-glucosamine(2-) <=> Anteisoheptadecanoyllipoteichoic acid (n=24), linked, N-acetyl-D-glucosamine + 24 H+ + 24 UDP | cytoplasm | 2.7.8.- | g.241256.CDS.3585 | -
isotetradecanoyl-lipoteichoic acid synthesis (n=24), linked, N-acetylglucosamine substituted | Isotetradecanoyllipoteichoic acid (n=24), linked, unsubstituted + 24 UDP-N-acetyl-alpha-D-glucosamine(2-) <=> 24 H+ + Isotetradecanoyllipoteichoic acid (n=24), linked, N-acetyl-D-glucosamine + 24 UDP | cytoplasm | 2.7.8.- | g.241256.CDS.3585 | -
isopentadecanoyl-lipoteichoic acid synthesis (n=24), linked, N-acetylglucosamine substituted | Isopentadecanoyllipoteichoic acid (n=24), linked, unsubstituted + 24 UDP-N-acetyl-alpha-D-glucosamine(2-) <=> 24 H+ + Isopentadecanoyllipoteichoic acid (n=24), linked, N-acetyl-D-glucosamine + 24 UDP | cytoplasm | 2.7.8.- | g.241256.CDS.3585 | -
isohexadecanoyl-lipoteichoic acid synthesis (n=24), linked, N-acetylglucosamine substituted | Isohexadecanoyllipoteichoic acid (n=24), linked, unsubstituted + 24 UDP-N-acetyl-alpha-D-glucosamine(2-) <=> 24 H+ + Isohexadecanoyllipoteichoic acid (n=24), linked, N-acetyl-D-glucosamine + 24 UDP | cytoplasm | 2.7.8.- | g.241256.CDS.3585 | -
isoheptadecanoyl-lipoteichoic acid synthesis (n=24), linked, N-acetylglucosamine substituted | Isoheptadecanoyllipoteichoic acid (n=24), linked, unsubstituted + 24 UDP-N-acetyl-alpha-D-glucosamine(2-) <=> 24 H+ + Isoheptadecanoyllipoteichoic acid (n=24), linked, N-acetyl-D-glucosamine + 24 UDP | cytoplasm | 2.7.8.- | g.241256.CDS.3585 | -
UDP-N-acetylenolpyruvoylglucosamine reductase | H+ + NADPH + UDP-N-acetyl-3-O-(1-carboxyvinyl)-D-glucosamine => NADP+ + UDP-N-acetylmuramate | cytoplasm | 1.1.1.158 | g.241256.CDS.4940 | -
UDP-N-acetylmuramoyl-L-alanine synthetase | L-alanine + ATP + UDP-N-acetylmuramate => ADP + H+ + phosphate + UDP-N-acetylmuramoyl-L-alanine | cytoplasm | 6.3.2.8 | g.241256.CDS.1499 | -
UDP-N-acetylmuramoyl-L-alanyl-D-glutamate synthetase | ATP + D-Glutamate + UDP-N-acetylmuramoyl-L-alanine => ADP + H+ + phosphate + UDP-N-acetylmuramoyl-L-alanyl-D-glutamate | cytoplasm | 6.3.2.9 | g.241256.CDS.1818 | -
UDP-N-acetylmuramoyl-L-alanyl-D-glutamyl-meso-2,6-diaminopimelate synthetase | meso-2,6-Diaminoheptanedioate + ATP + UDP-N-acetylmuramoyl-L-alanyl-D-glutamate => ADP + H+ + phosphate + UDP-N-acetylmuramoyl-L-alanyl-D-gamma-glutamyl-meso-2,6-diaminopimelate | cytoplasm | 6.3.2.13 | g.241256.CDS.4840 or g.241256.CDS.4475 or g.241256.CDS.4638 or g.241256.CDS.1622 | -
UDP-N-acetylmuramoyl-L-alanyl-D-glutamyl-meso-2,6-diaminopimeloyl-D-alanyl-D-alanine synthetase | D-Alanyl-D-alanine + ATP + UDP-N-acetylmuramoyl-L-alanyl-D-gamma-glutamyl-meso-2,6-diaminopimelate => ADP + H+ + phosphate + UDP-N-acetylmuramoyl-L-alanyl-D-glutamyl-meso-2,6-diaminopimeloyl-D-alanyl-D-alanine | cytoplasm | 6.3.2.15 | g.241256.CDS.1689 or g.241256.CDS.2653 | -
Undecaprenyl diphosphate synthase | Farnesyl diphosphate + 8 Isopentenyl diphosphate => 8 Diphosphate + Undecaprenyl diphosphate | cytoplasm | 2.5.1.31 | g.241256.CDS.1084 or g.241256.CDS.797 | -
URFGTT | 2-Octaprenyl-6-methoxy-1,4-benzoquinone + S-Adenosyl-L-methionine => 2-Octaprenyl-3-methyl-6-methoxy-1,4-benzoquinone + S-Adenosyl-L-homocysteine + H+ | cytoplasm | 2.1.1.- | 1089454.3.3155_13.peg | -

Genes: g.241256.CDS.3585, g.241256.CDS.1077, g.241256.CDS.2698, g.241256.CDS.962, g.241256.CDS.1127, g.241256.CDS.2714, g.241256.CDS.5033, g.241256.CDS.994, g.241256.CDS.4082, g.241256.CDS.47, 1089454.3.4014_5_4.peg, g.241256.CDS.2490, g.241256.CDS.1825, g.241256.CDS.1445, g.241256.CDS.1384, g.241256.CDS.1963, g.241256.CDS.1587, 1089454.3.850_3.peg, g.241256.CDS.1258, g.241256.CDS.5089, g.241256.CDS.4840, g.241256.CDS.4475, g.241256.CDS.4638, g.241256.CDS.1622, g.241256.CDS.1596, g.241256.CDS.1818, g.241256.CDS.1499, g.241256.CDS.4940, g.241256.CDS.217, g.241256.CDS.1084, g.241256.CDS.797, g.241256.CDS.1689, g.241256.CDS.2653, 1089454.3.3155_13.peg

Subsystem: Cell wall biosynthesis